A KEGG organism pathway
Organism: Kitasatospora setae (Prokaryotes > Bacteria > Actinomycetota > Kitasatospora)
Genes are placed on KEGG's reference pathway by orthology. The organism may not use every step.

Reaction sequence 1 (genes listed for only part of it)
Step 1: Acetyl-CoA + Oxaloacetate <=> Citrate. Citrate + CoA <=> Acetyl-CoA + H2O + Oxaloacetate (R00351, EC 2.3.3.1). Catalysed by citrate synthase: citA2 (KSE_44690), citA1 (KSE_54440).
Step 2: Citrate <=> cis-Aconitate. Citrate <=> cis-Aconitate + H2O (R01325, EC 4.2.1.3). Catalysed by aconitate hydratase A / 2-methylisocitrate dehydratase: acnA (KSE_26430).
Step 3: cis-Aconitate <=> Isocitrate. Isocitrate <=> cis-Aconitate + H2O (R01900, EC 4.2.1.3). Catalysed by aconitate hydratase A / 2-methylisocitrate dehydratase: acnA.
Step 4: Isocitrate => Glyoxylate. Reaction R00479. No gene is listed for this step.
Step 5: Acetyl-CoA + Glyoxylate <=> (S)-Malate. (S)-Malate + CoA <=> Acetyl-CoA + H2O + Glyoxylate (R00472, EC 2.3.3.9). Catalysed by malate synthase: aceB (KSE_63290).
Step 6: (S)-Malate <=> Oxaloacetate. (S)-Malate + NAD+ <=> Oxaloacetate + NADH + H+ (R00342, EC 1.1.1.37). Catalysed by malate dehydrogenase: mdh (KSE_30550).

Reaction sequence 2
Step 1: Propanoyl-CoA => (S)-Methylmalonyl-CoA. ATP + Propanoyl-CoA + HCO3- <=> ADP + Orthophosphate + (S)-Methylmalonyl-CoA (R01859, EC 6.4.1.3). Catalysed by propionyl-CoA carboxylase alpha subunit: KSE_72300; acetyl-CoA/propionyl-CoA/long-chain acyl-CoA carboxylase, biotin carboxylase, biotin carboxyl carrier protein: KSE_29850; propionyl-CoA/long-chain acyl-CoA carboxylase carboxyl transferase subunit: pccB (KSE_29780); acyl-CoA carboxylase epsilon subunit: KSE_29790.
Step 2: (S)-Methylmalonyl-CoA => (R)-Methylmalonyl-CoA. (R)-Methylmalonyl-CoA <=> (S)-Methylmalonyl-CoA (R02765, EC 5.1.99.1). Catalysed by methylmalonyl-CoA/ethylmalonyl-CoA epimerase: KSE_50370.
Step 3: (R)-Methylmalonyl-CoA <=> Succinyl-CoA (R00833, EC 5.4.99.2). Catalysed by methylmalonyl-CoA mutase, N-terminal domain: KSE_30350.

Further reactions
* Acetyl-CoA => Acetoacetyl-CoA. 2 Acetyl-CoA <=> CoA + Acetoacetyl-CoA (R00238, EC 2.3.1.9). Catalysed by acetyl-CoA C-acetyltransferase: KSE_07740, KSE_18900, KSE_47240, KSE_50380.
* (2S)-Ethylmalonyl-CoA <=> (2R)-Ethylmalonyl-CoA (R09979, EC 5.1.99.1). Catalysed by methylmalonyl-CoA/ethylmalonyl-CoA epimerase: KSE_50370.
* (2R)-Ethylmalonyl-CoA <=> (2S)-Methylsuccinyl-CoA (R09292, EC 5.4.99.63). Catalysed by ethylmalonyl-CoA mutase: meaA (KSE_56500).
* 2-Phosphoglycolate => Glycolate. 2-Phosphoglycolate + H2O <=> Glycolate + Orthophosphate (R01334, EC 3.1.3.18). Catalysed by phosphoglycolate phosphatase: KSE_44290.
* Glycolate + Oxygen <=> Glyoxylate + Hydrogen peroxide (R00475, EC 1.1.3.15). Catalysed by glycolate dehydrogenase FAD-linked subunit: KSE_37540.
* Hydrogen peroxide => Oxygen. 2 Hydrogen peroxide <=> Oxygen + 2 H2O (R00009, EC 1.11.1.6). Catalysed by catalase: katE (KSE_05800), katA (KSE_18160), KSE_63470.
* Glycine => L-Serine. 5,10-Methylenetetrahydrofolate + Glycine + H2O <=> Tetrahydrofolate + L-Serine (R00945, EC 2.1.2.1). Catalysed by glycine hydroxymethyltransferase: glyA2 (KSE_03960), glyA3 (KSE_50100), glyA1 (KSE_50870).
* Glycine => Ammonia. Glycine + Tetrahydrofolate + NAD+ <=> 5,10-Methylenetetrahydrofolate + Ammonia + CO2 + NADH + H+ (R01221, EC 1.4.1.27). Catalysed by glycine cleavage system P protein (glycine dehydrogenase): gcvP (KSE_15260); dihydrolipoyl dehydrogenase: lpd1 (KSE_22160), lpd2 (KSE_61140); glycine cleavage system T protein (aminomethyltransferase): gcvT (KSE_50890); glycine cleavage system H protein: gcvH (KSE_50880).
* Glyoxylate => 2-Hydroxy-3-oxopropanoate. 2 Glyoxylate <=> 2-Hydroxy-3-oxopropanoate + CO2 (R00013, EC 4.1.1.47). Catalysed by tartronate-semialdehyde synthase: gcl (KSE_24520).
* 2-Oxoglutarate + Glyoxylate => 2-Hydroxy-3-oxoadipate. 2-Hydroxy-3-oxoadipate + CO2 <=> 2-Oxoglutarate + Glyoxylate (R00474, EC 2.2.1.5). Catalysed by multifunctional 2-oxoglutarate metabolism enzyme: KSE_49630, KSE_59230.
* Glycolate => Glyoxylate. Glycolate + Acceptor <=> Glyoxylate + Reduced acceptor (R00476, EC 1.1.99.14). Catalysed by glycolate dehydrogenase FAD-linked subunit: KSE_37540.
* L-Glutamate => L-Glutamine. ATP + L-Glutamate + Ammonia <=> ADP + Orthophosphate + L-Glutamine (R00253, EC 6.3.1.2). Catalysed by glutamine synthetase: glnA3 (KSE_04110), glnA1 (KSE_22320), glnA2 (KSE_23450), glnII (KSE_56110), KSE_56570.
* Hydroxypyruvate <=> 2-Hydroxy-3-oxopropanoate (R01394, EC 5.3.1.22). Catalysed by hydroxypyruvate isomerase: hyi (KSE_63420).
* D-Glycerate <=> 2-Hydroxy-3-oxopropanoate. D-Glycerate + NAD+ <=> 2-Hydroxy-3-oxopropanoate + NADH + H+ (R01745, EC 1.1.1.60). Catalysed by 2-hydroxy-3-oxopropionate reductase: KSE_63430.
* D-Glycerate <=> 2-Hydroxy-3-oxopropanoate. D-Glycerate + NADP+ <=> 2-Hydroxy-3-oxopropanoate + NADPH + H+ (R01747, EC 1.1.1.60). Catalysed by 2-hydroxy-3-oxopropionate reductase: KSE_63430.
* D-Glycerate => 2-Phospho-D-glycerate. D-Glycerate + ATP <=> 2-Phospho-D-glycerate + ADP (R08572, EC 2.7.1.165). Catalysed by glycerate 2-kinase: glxK (KSE_63440).
* Acetate => Acetyl-CoA. ATP + Acetate + CoA <=> AMP + Diphosphate + Acetyl-CoA (R00235, EC 6.2.1.1). Catalysed by acetyl-CoA synthetase: acsA (KSE_35980), KSE_65420.
* 4-Hydroxy-2-oxoglutarate <=> Pyruvate + Glyoxylate (R00470, EC 4.1.3.42). Catalysed by 2-dehydro-3-deoxyphosphogluconate aldolase / (4S)-4-hydroxy-2-oxoglutarate aldolase: KSE_64910.
* N-Formylderivatives => Formate. 10-Formyltetrahydrofolate + H2O <=> Formate + Tetrahydrofolate (R00944, EC 3.5.1.10). Catalysed by formyltetrahydrofolate deformylase: purU (KSE_44850).

The pathway described above: Glyoxylate and dicarboxylate metabolism - Kitasatospora setae
KEGG pathway ksk00630
Class: Metabolism > Carbohydrate metabolism

Modules complete in this genome
* Glycine cleavage system (M00621)
